Purine metabolism - Methanimicrococcus hongohii
KEGG pathway mehf00230
Organism: Methanimicrococcus hongohii (Prokaryotes > Archaea > Methanobacteriota > Methanimicrococcus)
Derived from the reference map by orthology, which does not show that the pathway is active here.
Only part of this genome's gene assignments is listed here.
Class: Metabolism > Nucleotide metabolism

Adenine ribonucleotide biosynthesis, IMP => ADP,ATP (module M00049, complete in this genome)
(1) IMP => N6-(1,2-Dicarboxyethyl)-AMP. GTP + IMP + L-Aspartate <=> GDP + Orthophosphate + N6-(1,2-Dicarboxyethyl)-AMP (R01135, EC 6.3.4.4). Catalysed by adenylosuccinate synthase: purA (MmiHf6_02420).
(2) N6-(1,2-Dicarboxyethyl)-AMP => AMP. N6-(1,2-Dicarboxyethyl)-AMP <=> Fumarate + AMP (R01083, EC 4.3.2.2). Catalysed by adenylosuccinate lyase: purB (MmiHf6_14380).
(3) AMP <=> ADP. ATP + AMP <=> 2 ADP (R00127, EC 2.7.4.3). Catalysed by adenylate kinase: adk (MmiHf6_13800); adenylate kinase: MmiHf6_02010.
(4) ADP <=> ATP. ATP + NDP <=> ADP + Nucleoside triphosphate (R00331, EC 2.7.4.6). Catalysed by nucleoside-diphosphate kinase: ndk (MmiHf6_17830).

De novo purine biosynthesis, PRPP + glutamine => IMP (module M00048, partly present)
(1) 5-Phospho-alpha-D-ribose 1-diphosphate + L-Glutamine => 5-Phosphoribosylamine. 5-Phosphoribosylamine + Diphosphate + L-Glutamate <=> L-Glutamine + 5-Phospho-alpha-D-ribose 1-diphosphate + H2O (R01072, EC 2.4.2.14). Catalysed by amidophosphoribosyltransferase: purF (MmiHf6_02100).
(2) 5-Phosphoribosylamine => 5'-Phosphoribosylglycinamide. ATP + 5-Phosphoribosylamine + Glycine <=> ADP + Orthophosphate + 5'-Phosphoribosylglycinamide (R04144, EC 6.3.4.13). Catalysed by phosphoribosylamine---glycine ligase: purD (MmiHf6_01870).
(3) 5'-Phosphoribosylglycinamide => 5'-Phosphoribosyl-N-formylglycinamide. 10-Formyltetrahydrofolate + 5'-Phosphoribosylglycinamide <=> Tetrahydrofolate + 5'-Phosphoribosyl-N-formylglycinamide (R04325, EC 2.1.2.2). Catalysed by phosphoribosylglycinamide formyltransferase 1: purN (MmiHf6_10720). Alternatively: Formate + ATP + 5'-Phosphoribosylglycinamide <=> ADP + Orthophosphate + 5'-Phosphoribosyl-N-formylglycinamide (R06974, EC 6.3.1.21). Catalysed by phosphoribosylglycinamide formyltransferase 2: purT (MmiHf6_03490).
(4) 5'-Phosphoribosyl-N-formylglycinamide => 2-(Formamido)-N1-(5'-phosphoribosyl)acetamidine. ATP + 5'-Phosphoribosyl-N-formylglycinamide + L-Glutamine + H2O <=> ADP + Orthophosphate + 2-(Formamido)-N1-(5'-phosphoribosyl)acetamidine + L-Glutamate (R04463, EC 6.3.5.3). Catalysed by phosphoribosylformylglycinamidine synthase subunit PurL: purL (MmiHf6_00280).
(5) 2-(Formamido)-N1-(5'-phosphoribosyl)acetamidine => Aminoimidazole ribotide. ATP + 2-(Formamido)-N1-(5'-phosphoribosyl)acetamidine <=> ADP + Orthophosphate + Aminoimidazole ribotide (R04208, EC 6.3.3.1). Catalysed by phosphoribosylformylglycinamidine cyclo-ligase: purM (MmiHf6_10350).
(6) Aminoimidazole ribotide => 5-Carboxyamino-1-(5-phospho-D-ribosyl)imidazole. Reaction R07404.
(7) 5-Carboxyamino-1-(5-phospho-D-ribosyl)imidazole <=> 1-(5-Phospho-D-ribosyl)-5-amino-4-imidazolecarboxylate (R07405, EC 5.4.99.18). Catalysed by 5-(carboxyamino)imidazole ribonucleotide mutase: purE (MmiHf6_03800).
(8) 1-(5-Phospho-D-ribosyl)-5-amino-4-imidazolecarboxylate <=> 1-(5'-Phosphoribosyl)-5-amino-4-(N-succinocarboxamide)-imidazole. ATP + 1-(5-Phospho-D-ribosyl)-5-amino-4-imidazolecarboxylate + L-Aspartate <=> ADP + Orthophosphate + 1-(5'-Phosphoribosyl)-5-amino-4-(N-succinocarboxamide)-imidazole (R04591, EC 6.3.2.6). Catalysed by phosphoribosylaminoimidazole-succinocarboxamide synthase: purC (MmiHf6_16610).
(9) 1-(5'-Phosphoribosyl)-5-amino-4-(N-succinocarboxamide)-imidazole <=> 1-(5'-Phosphoribosyl)-5-amino-4-imidazolecarboxamide. 1-(5'-Phosphoribosyl)-5-amino-4-(N-succinocarboxamide)-imidazole <=> Fumarate + 1-(5'-Phosphoribosyl)-5-amino-4-imidazolecarboxamide (R04559, EC 4.3.2.2). Catalysed by adenylosuccinate lyase: purB.
(10) 1-(5'-Phosphoribosyl)-5-amino-4-imidazolecarboxamide => 1-(5'-Phosphoribosyl)-5-formamido-4-imidazolecarboxamide. 10-Formyltetrahydrofolate + 1-(5'-Phosphoribosyl)-5-amino-4-imidazolecarboxamide <=> Tetrahydrofolate + 1-(5'-Phosphoribosyl)-5-formamido-4-imidazolecarboxamide (R04560, EC 2.1.2.3). Catalysed by phosphoribosylaminoimidazolecarboxamide formyltransferase / IMP cyclohydrolase: purH (MmiHf6_14280). Alternatively: Formate + ATP + 1-(5'-Phosphoribosyl)-5-amino-4-imidazolecarboxamide <=> ADP + Orthophosphate + 1-(5'-Phosphoribosyl)-5-formamido-4-imidazolecarboxamide (R06975, EC 6.3.4.23). Catalysed by 5-formaminoimidazole-4-carboxamide-1-(beta)-D-ribofuranosyl 5'-monophosphate synthetase: MmiHf6_07840, MmiHf6_15440.
(11) 1-(5'-Phosphoribosyl)-5-formamido-4-imidazolecarboxamide <=> IMP. IMP + H2O <=> 1-(5'-Phosphoribosyl)-5-formamido-4-imidazolecarboxamide (R01127, EC 3.5.4.10). Catalysed by phosphoribosylaminoimidazolecarboxamide formyltransferase / IMP cyclohydrolase: purH.

Guanine ribonucleotide biosynthesis, IMP => GDP,GTP (module M00050, partly present)
(1) IMP => Xanthosine 5'-phosphate. Reaction R01130.
(2) Xanthosine 5'-phosphate => GMP. ATP + Xanthosine 5'-phosphate + Ammonia <=> AMP + Diphosphate + GMP (R01230, EC 6.3.5.2). Catalysed by GMP synthase (glutamine-hydrolysing): guaA (MmiHf6_16510). Alternatively: ATP + Xanthosine 5'-phosphate + L-Glutamine + H2O <=> AMP + Diphosphate + GMP + L-Glutamate (R01231, EC 6.3.5.2). Catalysed by GMP synthase (glutamine-hydrolysing): guaA.
(3) GMP <=> GDP. Reaction R00332.
(4) GDP <=> GTP. ATP + GDP <=> ADP + GTP (R00330, EC 2.7.4.6). Catalysed by nucleoside-diphosphate kinase: ndk.

Further reactions
- D-Ribose 5-phosphate => 5-Phospho-alpha-D-ribose 1-diphosphate. ATP + D-Ribose 5-phosphate <=> AMP + 5-Phospho-alpha-D-ribose 1-diphosphate (R01049, EC 2.7.6.1). Catalysed by ribose-phosphate pyrophosphokinase: prs (MmiHf6_07590).
- 1-(5'-Phosphoribosyl)-5-amino-4-imidazolecarboxamide <=> 5-Amino-4-imidazolecarboxyamide. 1-(5'-Phosphoribosyl)-5-amino-4-imidazolecarboxamide + Diphosphate <=> 5-Amino-4-imidazolecarboxyamide + 5-Phospho-alpha-D-ribose 1-diphosphate (R04378, EC 2.4.2.7). Catalysed by adenine phosphoribosyltransferase: xpt (MmiHf6_15900).
- dAMP <=> dADP. ATP + dAMP <=> ADP + dADP (R01547, EC 2.7.4.3). Catalysed by adenylate kinase: adk; adenylate kinase: MmiHf6_02010.
- dADP <=> dATP. ATP + dADP <=> ADP + dATP (R01137, EC 2.7.4.6). Catalysed by nucleoside-diphosphate kinase: ndk.
- AMP <=> Adenine. AMP + Diphosphate <=> Adenine + 5-Phospho-alpha-D-ribose 1-diphosphate (R00190, EC 2.4.2.7). Catalysed by adenine phosphoribosyltransferase: xpt.
- Inosine <=> IMP. ATP + Inosine <=> ADP + IMP (R01131, EC 2.7.1.73). Catalysed by nucleoside kinase: adoK (MmiHf6_02950).
- ATP => 3',5'-Cyclic AMP. ATP <=> 3',5'-Cyclic AMP + Diphosphate (R00089, EC 4.6.1.1). Catalysed by adenylate cyclase, class 2: MmiHf6_05950.
- ATP => dATP. ATP + Formate <=> dATP + CO2 + H2O (R11634, EC 1.1.98.6). Catalysed by ribonucleoside-triphosphate reductase (formate): MmiHf6_09860.
- GMP <=> Guanosine. ATP + Guanosine <=> ADP + GMP (R01228, EC 2.7.1.73). Catalysed by nucleoside kinase: adoK.
- dGDP <=> dGTP. ATP + dGDP <=> ADP + dGTP (R01857, EC 2.7.4.6). Catalysed by nucleoside-diphosphate kinase: ndk.
- dGTP => dGMP. dGTP + H2O <=> dGMP + Diphosphate (R01855, EC 3.6.1.-). Catalysed by XTP/dITP diphosphohydrolase: MmiHf6_01950.
- N6-Succino-2-amino-2'-deoxyadenylate => dZMP. N6-Succino-2-amino-2'-deoxyadenylate <=> dZMP + Fumarate (R12851, EC 4.3.2.2). Catalysed by adenylosuccinate lyase: purB.
- dZDP => dZTP. dZDP + ATP <=> dZTP + ADP (R12853, EC 2.7.4.6). Catalysed by nucleoside-diphosphate kinase: ndk.
- Guanosine 3'-diphosphate 5'-triphosphate <=> Guanosine 3',5'-bis(diphosphate). Guanosine 3'-diphosphate 5'-triphosphate + H2O <=> Guanosine 3',5'-bis(diphosphate) + Orthophosphate (R03409, EC 3.6.1.11, 3.6.1.40). Catalysed by exopolyphosphatase / guanosine-5'-triphosphate,3'-diphosphate pyrophosphatase: ppx1 (MmiHf6_00690).
- GTP => 3',5'-Cyclic GMP. GTP <=> 3',5'-Cyclic GMP + Diphosphate (R00434, EC 4.6.1.1). Catalysed by adenylate cyclase, class 2: MmiHf6_05950.
- GTP => dGTP. GTP + Formate <=> dGTP + CO2 + H2O (R11633, EC 1.1.98.6). Catalysed by ribonucleoside-triphosphate reductase (formate): MmiHf6_09860.
- IDP <=> ITP. ATP + IDP <=> ADP + ITP (R00722, EC 2.7.4.6). Catalysed by nucleoside-diphosphate kinase: ndk.
- ITP => IMP. ITP + H2O <=> IMP + Diphosphate (R00720, EC 3.6.1.66). Catalysed by XTP/dITP diphosphohydrolase: MmiHf6_01950.
- alpha-D-Ribose 1-phosphate <=> D-Ribose 5-phosphate (R01057, EC 5.4.2.2). Catalysed by phosphomannomutase / phosphoglucomutase: glmM (MmiHf6_07990).
- XTP => Xanthosine 5'-phosphate. XTP + H2O <=> Xanthosine 5'-phosphate + Diphosphate (R02720, EC 3.6.1.66). Catalysed by XTP/dITP diphosphohydrolase: MmiHf6_01950.
- dIDP <=> dITP. ATP + dIDP <=> ADP + dITP (R03530, EC 2.7.4.6). Catalysed by nucleoside-diphosphate kinase: ndk.
- dITP => 2'-Deoxyinosine 5'-phosphate. dITP + H2O <=> 2'-Deoxyinosine 5'-phosphate + Diphosphate (R03531, EC 3.6.1.66). Catalysed by XTP/dITP diphosphohydrolase: MmiHf6_01950.

Modules complete in this genome
- Adenine ribonucleotide biosynthesis, IMP => ADP,ATP (M00049)
- PRPP biosynthesis, ribose-5P => PRPP (M00005)
